Oxidative phosphorylation - Xylanibacter ruminicola
KEGG pathway pru00190
Organism: Xylanibacter ruminicola (Prokaryotes > Bacteria > Bacteroidota > Xylanibacter)
Projected from a reference pathway through KEGG orthologs, so not all of it need apply to this organism.
Class: Metabolism > Energy metabolism

## Reactions
  Succinate + Quinone => Fumarate + Hydroquinone. Quinone + Succinate <=> Hydroquinone + Fumarate (R02164, EC 1.3.5.1). Catalysed by succinate dehydrogenase flavoprotein subunit: PRU_2432; succinate dehydrogenase iron-sulfur subunit: PRU_2431; succinate dehydrogenase cytochrome b subunit: PRU_2433.
  Ubiquinone + NADH + H+ => Ubiquinol + NAD+. Ubiquinone + NADH + H+ + 4 H+ <=> Ubiquinol + NAD+ + 4 H+ (R11945, EC 7.1.1.2). Catalysed by NADH-quinone oxidoreductase subunit A: PRU_1721; NADH-quinone oxidoreductase subunit B: PRU_1720; NADH-quinone oxidoreductase subunit H: PRU_1718; NADH-quinone oxidoreductase subunit I: PRU_1717; NADH-quinone oxidoreductase subunit J: PRU_1716; NADH-quinone oxidoreductase subunit K: PRU_1715; NADH-quinone oxidoreductase subunit L: PRU_1714; NADH-quinone oxidoreductase subunit M: PRU_1713; NADH-quinone oxidoreductase subunit N: PRU_1712; NADH-quinone oxidoreductase subunit C/D: PRU_1719.

## Other genes on the map
  PRU_1261: putative cytochrome d ubiquinol oxidase, subunit I [K00425; EC 7.1.1.7]
  cydB (PRU_1262): cytochrome d ubiquinol oxidase, subunit II [K00426; EC 7.1.1.7]
  atpA (PRU_1192): ATP synthase F1, alpha subunit [K02111; EC 7.1.2.2, 7.2.2.1]
  atpD (PRU_1199): ATP synthase F1, beta subunit [K02112; EC 7.1.2.2, 7.2.2.1]
  atpG (PRU_1191): ATP synthase F1, gamma subunit [K02115]
  atpH (PRU_1193): ATP synthase F1, delta subunit [K02113]
  PRU_1198: ATP synthase F1, epsilon subunit [K02114]
  atpB (PRU_1196): ATP synthase F0, A subunit [K02108]
  atpF (PRU_1194): ATP synthase F0, B subunit [K02109]
  atpE (PRU_1195): ATP synthase F0, C subunit [K02110]

## Modules complete in this genome
  F-type ATPase, prokaryotes and chloroplasts (M00157)
